Amino acids and related molecules in Mailhella massiliensis Marseille P3199
Subsystem of EMBL GEMs Mailhella massiliensis Marseille P3199, a genome-scale metabolic model of Mailhella massiliensis Marseille P3199. It holds 10 reactions and 6 genes.
The model file names no subsystems; reactions are grouped by the subsystem or pathway that their identifiers have in BiGG, VMH, KEGG or MetaCyc, so a group may be only a fragment of its pathway.

- Acetyl-CoA + H2O + 2,3,4,5-Tetrahydrodipicolinate => CoA + N Acetyl L 2 amino 6 oxopimelate in the cytosol. Tetrahydrodipicolinate acetyltransferase (EC 2.3.1.-, 2.3.1.89), no gene assigned.
- L-Glutamate + N Acetyl L 2 amino 6 oxopimelate => 2-Oxoglutarate + N6 Acetyl LL 2 6 diaminopimelate in the cytosol. Acetyl L L diaminopimelate aminotransferase, encoded by WP_077073896.1.
- H2O + N6 Acetyl LL 2 6 diaminopimelate <=> LL-2,6-Diaminoheptanedioate + Acetate in the cytosol. N6 acetyl LL 2 6 diaminoheptanedioate amidohydrolase, no gene assigned.
- (R)-2,3-Dihydroxy-3-methylpentanoate => H2O + R 2 Oxo 3 methylpentanoate in the cytosol. Dihydroxy acid dehydratase  2 3 dihydroxy 3 methylpentanoate, encoded by WP_077072213.1.
- H2O + L-Isoleucine + NAD+ <=> H+ + NADH + Ammonium + R 2 Oxo 3 methylpentanoate in the cytosol. Isoleucine dehydrogenase (EC 1.4.1.20, 1.4.1.9), no gene assigned.
- L-Glutamine + 5-[(5-phospho-1-deoxyribulos-1-ylamino)methylideneamino]-1-(5-phosphoribosyl)imidazole-4-carboxamide => 5-Amino-1-(5-Phospho-D-ribosyl)imidazole-4-carboxamide + D-erythro-1-(Imidazol-4-yl)glycerol 3-phosphate + L-Glutamate + 2 H+ in the cytosol. Imidazole glycerol 3 phosphate synthase (EC 2.4.2.-, 4.1.3.-, 4.3.2.), encoded by WP_077074148.1.
- D-erythro-1-(Imidazol-4-yl)glycerol 3-phosphate + H+ => H2O + 3-(Imidazol-4-yl)-2-oxopropyl phosphate in the cytosol. Imidazoleglycerol phosphate dehydratase (EC 4.2.1.19), encoded by WP_077071485.1.
- L-Glutamate + 3-(Imidazol-4-yl)-2-oxopropyl phosphate => 2-Oxoglutarate + H+ + L-Histidinol phosphate in the cytosol. Histidinol phosphate transaminase (EC 2.6.1.9), encoded by WP_077071750.1 or WP_077074007.1.
- H2O + 4-Imidazolone-5-propanoate => N-Formimidoyl-L-glutamate in the cytosol. Imidazolonepropionase (EC 3.5.2, 3.5.2.7), no gene assigned.
- O-Succinyl-L-homoserine + Methanethiol => H+ + L-Methionine + Succinate in the cytosol. O succinylhomoserine lyase  methanethiol (EC 4.2.99.9), no gene assigned.